Solute transport > primary active transport > P-type ATPase superfamily > P1 family
Cenchrus purpureus, MapMan bin assignment (PLAZA 5.0)

Identifier: 24.1.2.1
Parent bin: Solute transport > primary active transport > P-type ATPase superfamily
Child terms with annotated genes: Solute transport > primary active transport > P-type ATPase superfamily > P1 family > P1B-type heavy metal cation-transporting ATPase (HMA) (23)

Solute transport > primary active transport > P-type ATPase superfamily > P1 family > P1B-type heavy metal cation-transporting ATPase (HMA) (23):
GWHGAORA009130, GWHGAORA009131, GWHGAORA011788, GWHGAORA015509, GWHGAORA015740, GWHGAORA021879, GWHGAORA021904, GWHGAORA021905, GWHGAORA028921, GWHGAORA028940, GWHGAORA029028, GWHGAORA029182, GWHGAORA036750, GWHGAORA047138, GWHGAORA047139, GWHGAORA057283, GWHGAORA057597, GWHGAORA058497, GWHGAORA058518, GWHGAORA058534, GWHGAORA058722, GWHGAORA062599, GWHGAORA062600
